Organism: Nocardia tenerifensis. Proteins placed by automatic annotation (unreviewed entries).

Member: tRNA-guanosine(34) preQ1 transglycosylase (EC 2.4.2.29). Genes: tgt (DFR70_106227, A0A318JYW2)
  7-aminomethyl-7-carbaguanine + guanosine(34) in tRNA = 7-aminomethyl-7-carbaguanosine(34) in tRNA + guanine [RHEA:24104]

Pathway: tRNA-queuosine biosynthesis (trna modification) in Nocardia tenerifensis.
